Tricarboxylic acid cycle in Cricetibacter osteomyelitidis

Class: Carbohydrate metabolism. Proteins placed by automatic annotation (unreviewed entries).

Sub-pathway: (S)-malate from fumarate
Step 1 of 1: fumarate hydratase (EC 4.2.1.2). Genes: fumC (EDC44_11626, A0A4R2T1I3)
  (S)-malate = fumarate + H2O [RHEA:12460]

Sub-pathway: isocitrate from oxaloacetate
Step 1 of 2: citrate synthase (unknown stereospecificity) (EC 2.3.3.16); citrate (Si)-synthase (EC 2.3.3.1). Genes: EDC44_101127 (A0A4R2TA46)
  oxaloacetate + acetyl-CoA + H2O = citrate + CoA + H(+) [RHEA:16845]
Step 2 of 2: aconitate hydratase (EC 4.2.1.3); 2-methylisocitrate dehydratase (EC 4.2.1.99). Genes: EDC44_101130 (A0A4R2T433)
  citrate = D-threo-isocitrate [RHEA:10336]
  (2S,3R)-3-hydroxybutane-1,2,3-tricarboxylate = 2-methyl-cis-aconitate + H2O [RHEA:17941]

Sub-pathway: succinate from succinyl-CoA (ligase route)
Step 1 of 1: succinate--CoA ligase (ADP-forming) (EC 6.2.1.5); succinate--CoA ligase (GDP-forming) (EC 6.2.1.4). Genes: sucD (EDC44_11184, A0A4R2SZF4), sucC (EDC44_11185, A0A4R2T1C1)
  succinate + ATP + CoA = succinyl-CoA + ADP + phosphate [RHEA:17661]
  GTP + succinate + CoA = succinyl-CoA + GDP + phosphate [RHEA:22120]
